AGORA2 Comamonas testosteroni CNB 2: Reactions with no subsystem
Organism: Comamonas testosteroni CNB 2
30 reactions and 16 genes.

- ADP [cytosol] + 4 H+ [periplasm] + phosphate [cytosol] => ATP [cytosol] + H2O [cytosol] + 3 H+ [cytosol]. ATP synthase (four protons for one ATP), periplasmatic, no gene assigned.
- 2 Ferrocytochrome C + 2 H+ + 0.5 O2 => 2 Ferricytochrome c + H2O in the cytosol. cytochrome-c oxidase (2 protons) (EC 1.9.3.1), encoded by (g.2973.peg.3674 or g.2973.peg.1770) or g.2973.peg.1089 or g.2973.peg.3888 or g.2973.peg.1385 or g.2973.peg.1918 or g.2973.peg.1197 or g.2973.peg.3770.
- 2 Ferrocytochrome C [cytosol] + 6 H+ [cytosol] + 0.5 O2 [cytosol] => 2 Ferricytochrome c [cytosol] + H2O [cytosol] + 4 H+ [periplasm]. cytochrome-c oxidase (H+/e- = 2), periplasmatic, no gene assigned.
- 2 H+ [cytosol] + 0.5 O2 [cytosol] + Ubiquinol-8 [cytosol] => H2O [cytosol] + 2 H+ [periplasm] + Ubiquinone-8 [cytosol]. cytochrome oxidase bd (ubiquinol-8: 2 protons), periplasmatic, no gene assigned.
- Formate [cytosol] + 3 H+ [cytosol] + Ubiquinone-8 [cytosol] => CO2 [cytosol] + 2 H+ [periplasm] + Ubiquinol-8 [cytosol]. formate dehydrogenase (quinone-8: 2 protons), periplasmatic, no gene assigned.
- Reduced FMN + Isethionic acid + O2 => FMN + glycolaldehyde + H2O + H+ + Sulfite in the cytosol. FMNH2-dependent monooxygenase (EC 1.14.14.5), encoded by g.2973.peg.2128 or g.2973.peg.2535.
- Reduced FMN + methanesulfonate + O2 => formaldehyde + FMN + H2O + H+ + Sulfite in the cytosol. FMNH2-dependent monooxygenase (methanesulfonate) (EC 1.14.14.34, 1.14.14.5, 1.14.14.), encoded by g.2973.peg.2128 or g.2973.peg.2535.
- ethanesulfonate + Reduced FMN + O2 => Acetaldehyde + FMN + H2O + H+ + Sulfite in the cytosol. FMNH2-dependent monooxygenase (ethanesulfonate), encoded by g.2973.peg.2128 or g.2973.peg.2535.
- butanesulfonate + Reduced FMN + O2 => Butanal + FMN + H2O + H+ + Sulfite in the cytosol. FMNH2-dependent monooxygenase (butanesulfonate) (EC 1.14.14.5), encoded by g.2973.peg.2128 or g.2973.peg.2535.
- Reduced FMN + hexanesulfonate + O2 => FMN + H2O + H+ + hexanal + Sulfite in the cytosol. FMN-dependent monooxygenase (hexanesulfonate), encoded by g.2973.peg.2128 or g.2973.peg.2535.
- Reduced FMN + O2 + sulfoacetate => FMN + glyoxylate + H2O + H+ + Sulfite in the cytosol. FMNH2-dependent monooxygenase (sulfoacetate), encoded by g.2973.peg.2128 or g.2973.peg.2535.
- 2 Fe2+ + H+ + NAD+ <=> 2 Fe3+ + NADH in the cytosol. Fe2 NAD oxidoreductase, encoded by g.2973.peg.4684.
- 0.0030965 10-Formyltetrahydrofolate + 0.0030965 2-Demethylmenaquinone 8 + 0.0030965 5-Methyltetrahydrofolate + 0.0030965 acyl carrier protein + 0.025011 Peptidoglycan polymer (n subunits) + 0.0030965 Adenosylcobalamin + 0.42793 L-alanine + 0.0030965 S-Adenosyl-L-methionine + 0.2467 L-arginine + 0.20083 L-asparagine + 0.20083 L-aspartate + 40.1102 ATP + 0.0030965 calcium(2+) + 0.0030965 Chloride + 0.010648 cardiolipin (tetraoctadecanoyl, n-C18:0) + 0.010648 cardiolipin (14-methyl-hexadecanoyl, anteiso-C17) + 0.010648 cardiolipin (15-methyl-hexadecanoyl, iso-C17) + 0.0030965 CoA + 0.0030965 Co2+ + 0.025011 core oligosaccharide lipid A + 0.084104 CTP + 0.0030965 Cu2+ + 0.076146 L-cysteine + 0.012343 dATP + 0.019694 dCTP + 0.019694 dGTP + DNA replication + 0.02504 dTDP-L-rhamnose + 0.012343 dTTP + 0.0030965 FAD + 0.0030965 Fe2+ + 0.0030965 Fe3+ + 0.21909 L-glutamine + 0.21909 L-glutamate + 0.50987 Glycine + 0.0030965 Reduced glutathione + 0.13541 GTP + 35.5403 H2O + 0.079264 L-histidine + 0.2418 L-isoleucine + 0.0030965 potassium + 0.02504 KDO(2)-lipid IV(A) with laurate + 0.37539 L-leucine + 0.28544 L-lysine + 0.1278 L-methionine + 0.0030965 magnesium + 0.0030965 Mn2+ + 0.0030965 Menaquinone 8 + 0.0030965 NAD+ + 0.0030965 NADP+ + 0.010648 phosphatidylethanolamine (dioctadecanoyl, n-C18:0) + 0.010648 Phosphatidylethanolamine (14-methyl-hexadecanoyl, anteiso-C17) + 0.010648 Phosphatidylethanolamine (15-methyl-hexadecanoyl, iso-C17) + 0.010648 Phosphatidylglycerol (dioctadecanoyl, n-C18:0) + 0.010648 Phosphatidylglycerol (14-methyl-hexadecanoyl, anteiso-C17) + 0.010648 Phosphatidylglycerol (15-methyl-hexadecanoyl, iso-C17) + 0.15452 L-phenylalanine + 0.0030965 Protoheme + 0.18435 L-proline + Protein biosynthesis + 0.0030965 Putrescine + 0.0030965 Pyridoxal 5-phosphate + 0.0030965 Ubiquinone-8 + 0.0030965 Riboflavin + RNA transcription + 0.17946 L-serine + 0.0030965 Siroheme + 0.0030965 sulfate + 0.0030965 Spermidine + 0.0030965 5,6,7,8-Tetrahydrofolate + 0.0030965 Thiamine diphosphate + 0.21107 L-threonine + 0.047202 L-tryptophan + 0.12068 L-tyrosine + 0.025011 Undecaprenyl diphosphate + 0.090832 UTP + 0.35223 L-valine + 0.0030965 Zinc => 0.025011 Peptidoglycan polymer (n-1 subunits) + 40 ADP + 0.0030965 apoprotein + Produced biomass + 0.0030965 Cobinamide + 0.0030965 5,6-Dimethylbenzimidazole + 40 H+ + 39.9969 phosphate + 0.48459 Diphosphate in the cytosol. biomass442, no gene assigned.
- H+ + NADH + Riboflavin => NAD+ + Reduced riboflavin in the cytosol. flavin reductase (NAD) (EC 1.5.1.36, 1.5.1.41), encoded by g.2973.peg.1031.
- Reduced ferredoxin + NADP+ <=> Oxidized ferredoxin + H+ + NADPH in the cytosol. ferredoxin oxidoreductase (EC 1.18.1.2), encoded by g.2973.peg.2081.
- Hydrogen [cytosol] + 2 H+ [cytosol] + Ubiquinone-8 [cytosol] => 2 H+ [periplasm] + Ubiquinol-8 [cytosol]. hydrogenase (ubiquinone-8: 2 protons), periplasmatic, no gene assigned.
- H+ + NADH + Ubiquinone-8 => NAD+ + Ubiquinol-8 in the cytosol. NADH dehydrogenase (ubiquinone-8 ) (EC 1.6.5.3), encoded by g.2973.peg.2893.
- 4.5 H+ [cytosol] + NADH [cytosol] + Ubiquinone-8 [cytosol] => 3.5 H+ [periplasm] + NAD+ [cytosol] + Ubiquinol-8 [cytosol]. NADH dehydrogenase (ubiquinone-8 & 3.5 protons), periplasmatic, no gene assigned.
- Nitrate [periplasm] + Ubiquinol-8 [cytosol] => H2O [periplasm] + Nitrite [periplasm] + Ubiquinone-8 [cytosol]. Respiratory nitrate reductase, periplasmic (Ubiquinol), periplasmatic, no gene assigned.
- 5 H+ + 3 NADH + Nitrite => 2 H2O + 3 NAD+ + Ammonium in the cytosol. nitrite Reductase (NADH) (EC 1.7.1.15), encoded by 688245.4.714_49.peg or 688245.4.715_52.peg.
- 5 H+ + 3 NADPH + Nitrite => 2 H2O + 3 NADP+ + Ammonium in the cytosol. Nitrite reductase (NADP) (EC 1.7.1.4), encoded by 688245.4.714_49.peg or 688245.4.715_52.peg.
- 4 H+ [cytosol] + Menaquinol 8 [cytosol] + 0.5 O2 [cytosol] => H2O [cytosol] + 4 H+ [periplasm] + Menaquinone 8 [cytosol]. Cytochrome oxidase, proton pump (Menaquinol), periplasmatic, no gene assigned.
- H+ + Menaquinone 8 + NADH => Menaquinol 8 + NAD+ in the cytosol. NADH dehydrogenase (menaquinone-8 & 0 protons) (EC 1.6.5.3), encoded by g.2973.peg.2893.
- 2 H+ [cytosol] + Menaquinol 8 [cytosol] + 0.5 O2 [cytosol] => H2O [cytosol] + 2 H+ [periplasm] + Menaquinone 8 [cytosol]. cytochrome oxidase bd (menaquinol-8: 2 protons), periplasmatic, no gene assigned.
- 3 H+ [cytosol] + Menaquinone 8 [cytosol] + NADH [cytosol] => 2 H+ [periplasm] + Menaquinol 8 [cytosol] + NAD+ [cytosol]. NADH dehydrogenase (menaquinone-8 & 2 protons), periplasmatic, no gene assigned.
- Menaquinol 8 [cytosol] + Nitrate [periplasm] => H2O [periplasm] + Menaquinone 8 [cytosol] + Nitrite [periplasm]. Respiratory nitrate reductase, periplasmic (Menaquinol), periplasmatic, no gene assigned.
- Menaquinol 8 [cytosol] + Tetrathionate [periplasm] => 2 H+ [cytosol] + Menaquinone 8 [cytosol] + 2 thiosulfate(2-) [periplasm]. Tetrathionate reductase (Menaquinol), periplasmatic, no gene assigned.
- 2-Demethylmenaquinone 8 [cytosol] + 3.8 H+ [cytosol] + NADH [cytosol] => 2-Demethylmenaquinol 8 [cytosol] + 2.8 H+ [periplasm] + NAD+ [cytosol]. NADH dehydrogenase (demethylmenaquinone-8 & 2.8 protons), periplasmatic, no gene assigned.
- 2-Demethylmenaquinol 8 [cytosol] + Tetrathionate [periplasm] => 2-Demethylmenaquinone 8 [cytosol] + 2 H+ [cytosol] + 2 thiosulfate(2-) [periplasm]. Tetrathionate reductase (2-demethylmenaquinone), periplasmatic, no gene assigned.
- 2-Demethylmenaquinone 8 + H+ + NADH => 2-Demethylmenaquinol 8 + NAD+ in the cytosol. NADH dehydrogenase (demethylmenaquinone-8 & 0 protons) (EC 1.6.5.3), encoded by g.2973.peg.2893.

Genes: g.2973.peg.3674, g.2973.peg.1770, g.2973.peg.1089, g.2973.peg.3888, g.2973.peg.1385, g.2973.peg.1918, g.2973.peg.1197, g.2973.peg.3770, g.2973.peg.2128, g.2973.peg.2535, g.2973.peg.4684, g.2973.peg.1031, g.2973.peg.2081, g.2973.peg.2893, 688245.4.714_49.peg, 688245.4.715_52.peg